# Inositol phosphate metabolism - Embiotoca jacksoni (black perch)
KEGG pathway eja00562
Organism: Embiotoca jacksoni (black perch) (Eukaryotes > Animals > Fishes > other Teleostei)
Projected from a reference pathway through KEGG orthologs, so not all of it need apply to this organism.
Class: Metabolism > Carbohydrate metabolism

## Inositol phosphate metabolism, PI=> PIP2 => Ins(1,4,5)P3 => Ins(1,3,4,5)P4 (module M00130, complete in this genome)
1. 1-Phosphatidyl-D-myo-inositol => 1-Phosphatidyl-1D-myo-inositol 4-phosphate. ATP + 1-Phosphatidyl-D-myo-inositol <=> ADP + 1-Phosphatidyl-1D-myo-inositol 4-phosphate (R03361, EC 2.7.1.67). Catalysed by phosphatidylinositol 4-kinase A: pi4kab (138192000), pi4kaa (138208225); phosphatidylinositol 4-kinase type 2: pi4k2a (138192399), pi4k2b (138208202); phosphatidylinositol 4-kinase B: 138209977, pi4kb (138214952).
2. 1-Phosphatidyl-1D-myo-inositol 4-phosphate => 1-Phosphatidyl-D-myo-inositol 4,5-bisphosphate. ATP + 1-Phosphatidyl-1D-myo-inositol 4-phosphate <=> ADP + 1-Phosphatidyl-D-myo-inositol 4,5-bisphosphate (R03469, EC 2.7.1.68). Catalysed by 1-phosphatidylinositol-4-phosphate 5-kinase: pip5k1bb (138192020), 138194225, pip5k1ca (138198619), 138202809, pip5k1ba (138205236), 138214698; phosphatidylinositol-4-phosphate 5-kinase-like protein 1: 138195700, pip5kl1 (138210068).
3. 1-Phosphatidyl-D-myo-inositol 4,5-bisphosphate => D-myo-Inositol 1,4,5-trisphosphate. 1-Phosphatidyl-D-myo-inositol 4,5-bisphosphate + H2O <=> D-myo-Inositol 1,4,5-trisphosphate + 1,2-Diacyl-sn-glycerol (R03435, EC 3.1.4.11). Catalysed by phosphatidylinositol phospholipase C, gamma-1: plcg1 (138192833), 138200350; phosphatidylinositol phospholipase C, delta: plcd4b (138201401), plcd1a (138204294), 138207312, plcd3a (138207779), plcd3b (138209758), plcd4a (138213932); phosphatidylinositol phospholipase C, beta: 138195106, plcb2 (138199782), 138203578, plcb1l (138203580), plcb3 (138204130); phosphatidylinositol phospholipase C, gamma-2: plcg2 (138206470); phosphatidylinositol phospholipase C, epsilon: plce1 (138201960); phosphatidylinositol phospholipase C, zeta: 138206530; phosphatidylinositol phospholipase C, eta: plch2b (138195873), plch1 (138197445), plch2a (138210140).
4. D-myo-Inositol 1,4,5-trisphosphate => 1D-myo-Inositol 1,3,4,5-tetrakisphosphate. ATP + D-myo-Inositol 1,4,5-trisphosphate <=> ADP + 1D-myo-Inositol 1,3,4,5-tetrakisphosphate (R03433, EC 2.7.1.127). Catalysed by 1D-myo-inositol-triphosphate 3-kinase: itpkca (138196577), itpkcb (138197383), itpka (138199960), itpkb (138203518), 138211746.

## Inositol phosphate metabolism, Ins(1,3,4,5)P4 => Ins(1,3,4)P3 => myo-inositol (module M00131, complete in this genome)
1. 1D-myo-Inositol 1,3,4,5-tetrakisphosphate => 1D-myo-Inositol 1,3,4-trisphosphate. 1D-myo-Inositol 1,3,4,5-tetrakisphosphate + H2O <=> 1D-myo-Inositol 1,3,4-trisphosphate + Orthophosphate (R03430, EC 3.1.3.56). Catalysed by inositol polyphosphate 5-phosphatase INPP5A: inpp5l (138191999), inpp5a (138195640); inositol polyphosphate 5-phosphatase INPP5J/K: inpp5kb (138195931), 138196998, inpp5ja (138207229), inpp5jb (138215873).
2. 1D-myo-Inositol 1,3,4-trisphosphate => D-myo-Inositol 3,4-bisphosphate. 1D-myo-Inositol 1,3,4-trisphosphate + H2O <=> D-myo-Inositol 3,4-bisphosphate + Orthophosphate (R03427, EC 3.1.3.57). Catalysed by inositol polyphosphate 1-phosphatase: inpp1 (138202469).
3. D-myo-Inositol 3,4-bisphosphate => 1D-myo-Inositol 3-phosphate. D-myo-Inositol 3,4-bisphosphate + H2O <=> 1D-myo-Inositol 3-phosphate + Orthophosphate (R04372, EC 3.1.3.66). Catalysed by inositol polyphosphate-4-phosphatase: inpp4aa (138201041), 138206941, inpp4b (138208937), 138211990.
4. 1D-myo-Inositol 3-phosphate => myo-Inositol. 1D-myo-Inositol 3-phosphate + H2O <=> myo-Inositol + Orthophosphate (R01187, EC 3.1.3.25). Catalysed by myo-inositol-1(or 4)-monophosphatase: impa1 (138193905), 138193918, 138204423, 138204424.

## Inositol phosphate metabolism, Ins(1,3,4)P3 => phytate (module M00132, complete in this genome)
1. 1D-myo-Inositol 1,3,4-trisphosphate => 1D-myo-Inositol 1,3,4,6-tetrakisphosphate. ATP + 1D-myo-Inositol 1,3,4-trisphosphate <=> ADP + 1D-myo-Inositol 1,3,4,6-tetrakisphosphate (R03429, EC 2.7.1.159). Catalysed by inositol-1,3,4-trisphosphate 5/6-kinase / inositol-tetrakisphosphate 1-kinase: 138197047, itpk1b (138199913).
2. 1D-myo-Inositol 1,3,4,6-tetrakisphosphate => 1D-myo-Inositol 1,3,4,5,6-pentakisphosphate. ATP + 1D-myo-Inositol 1,3,4,6-tetrakisphosphate <=> ADP + 1D-myo-Inositol 1,3,4,5,6-pentakisphosphate (R03478, EC 2.7.1.140). Catalysed by inositol-polyphosphate multikinase: ipmkb (138209763).
3. 1D-myo-Inositol 1,3,4,5,6-pentakisphosphate => Phytic acid. Phytic acid + ADP <=> 1D-myo-Inositol 1,3,4,5,6-pentakisphosphate + ATP (R05202, EC 2.7.1.158). Catalysed by inositol-pentakisphosphate 2-kinase: ippk (138198754).

## Further reactions
1-Phosphatidyl-D-myo-inositol => Inositol 1-phosphate. 1-Phosphatidyl-D-myo-inositol + H2O <=> Inositol 1-phosphate + 1,2-Diacyl-sn-glycerol (R03332, EC 3.1.4.11, 4.6.1.13). Catalysed by phosphatidylinositol phospholipase C, gamma-1: plcg1, 138200350; 1-phosphatidylinositol phosphodiesterase: 138214499; phosphatidylinositol phospholipase C, delta: plcd4b, plcd1a, 138207312, plcd3a, plcd3b, plcd4a; phosphatidylinositol phospholipase C, beta: 138195106, plcb2, 138203578, plcb1l, plcb3; phosphatidylinositol phospholipase C, gamma-2: plcg2; phosphatidylinositol phospholipase C, epsilon: plce1; phosphatidylinositol phospholipase C, zeta: 138206530; phosphatidylinositol phospholipase C, eta: plch2b, plch1, plch2a.
Inositol 1-phosphate => myo-Inositol. Inositol 1-phosphate + H2O <=> myo-Inositol + Orthophosphate (R01185, EC 3.1.3.25). Catalysed by myo-inositol-1(or 4)-monophosphatase: impa1, 138193918, 138204423, 138204424.
3-Oxopropanoate => Acetyl-CoA. 3-Oxopropanoate + CoA + NAD+ <=> Acetyl-CoA + CO2 + NADH + H+ (R00705, EC 1.2.1.18, 1.2.1.27). Catalysed by malonate-semialdehyde dehydrogenase (acetylating) / methylmalonate-semialdehyde dehydrogenase: aldh6a1 (138199874), 138203570.
3-Oxopropanoate => Acetyl-CoA. 3-Oxopropanoate + CoA + NADP+ <=> Acetyl-CoA + CO2 + NADPH + H+ (R00706, EC 1.2.1.18). Catalysed by malonate-semialdehyde dehydrogenase (acetylating) / methylmalonate-semialdehyde dehydrogenase: aldh6a1, 138203570.
Glycerone phosphate => D-Glyceraldehyde 3-phosphate. D-Glyceraldehyde 3-phosphate <=> Glycerone phosphate (R01015, EC 5.3.1.1). Catalysed by triosephosphate isomerase (TIM): tpi1b (138194057), 138209967.
myo-Inositol => D-Glucuronate. myo-Inositol + Oxygen <=> D-Glucuronate + H2O (R01184, EC 1.13.99.1). Catalysed by inositol oxygenase: miox (138206335).
myo-Inositol => 1-Phosphatidyl-D-myo-inositol. CDP-diacylglycerol + myo-Inositol <=> CMP + 1-Phosphatidyl-D-myo-inositol (R01802, EC 2.7.8.11). Catalysed by CDP-diacylglycerol--inositol 3-phosphatidyltransferase: cdipt (138207777).
1-Phosphatidyl-D-myo-inositol => 1-Phosphatidyl-1D-myo-inositol 3-phosphate. ATP + 1-Phosphatidyl-D-myo-inositol <=> ADP + 1-Phosphatidyl-1D-myo-inositol 3-phosphate (R03362, EC 2.7.1.137, 2.7.1.154). Catalysed by phosphatidylinositol 3-kinase: pik3c3 (138215631); phosphatidylinositol-4-phosphate 3-kinase: pik3c2g (138206528), pik3c2a (138206629), pik3c2b (138214116).
1-Phosphatidyl-1D-myo-inositol 3-phosphate => 1-Phosphatidyl-D-myo-inositol. 1-Phosphatidyl-1D-myo-inositol 3-phosphate + H2O <=> 1-Phosphatidyl-D-myo-inositol + Orthophosphate (R03363, EC 3.1.3.64, 3.1.3.67). Catalysed by myotubularin: mtm1 (138215618); phosphatidylinositol-3,4,5-trisphosphate 3-phosphatase and dual-specificity protein phosphatase PTEN: 138195296, ptenb (138204559).
Phosphatidylinositol-3,4,5-trisphosphate => 1-Phosphatidyl-D-myo-inositol 4,5-bisphosphate. Phosphatidylinositol-3,4,5-trisphosphate + H2O <=> 1-Phosphatidyl-D-myo-inositol 4,5-bisphosphate + Orthophosphate (R04513, EC 3.1.3.67). Catalysed by phosphatidylinositol-3,4,5-trisphosphate 3-phosphatase and dual-specificity protein phosphatase PTEN: 138195296, ptenb.
1-Phosphatidyl-D-myo-inositol 4,5-bisphosphate => 1-Phosphatidyl-1D-myo-inositol 4-phosphate. 1-Phosphatidyl-D-myo-inositol 4,5-bisphosphate + H2O <=> 1-Phosphatidyl-1D-myo-inositol 4-phosphate + Orthophosphate (R04404, EC 3.1.3.36). Catalysed by inositol polyphosphate 5-phosphatase INPP5B/F: inpp5b (138193863), ocrl (138211031); inositol polyphosphate 5-phosphatase INPP5E: inpp5e (138215802); synaptojanin: synj1 (138196352).
1-Phosphatidyl-1D-myo-inositol 4-phosphate => 1-Phosphatidyl-1D-myo-inositol 3,4-bisphosphate. ATP + 1-Phosphatidyl-1D-myo-inositol 4-phosphate <=> ADP + 1-Phosphatidyl-1D-myo-inositol 3,4-bisphosphate (R05795, EC 2.7.1.154). Catalysed by phosphatidylinositol-4-phosphate 3-kinase: pik3c2g, pik3c2a, pik3c2b.
1-Phosphatidyl-1D-myo-inositol 3,4-bisphosphate => 1-Phosphatidyl-1D-myo-inositol 3-phosphate. 1-Phosphatidyl-1D-myo-inositol 3,4-bisphosphate + H2O <=> 1-Phosphatidyl-1D-myo-inositol 3-phosphate + Orthophosphate (R07299, EC 3.1.3.66). Catalysed by inositol polyphosphate-4-phosphatase: inpp4aa, 138206941, inpp4b, 138211990.
1-Phosphatidyl-1D-myo-inositol 3-phosphate => 1-Phosphatidyl-1D-myo-inositol 3,5-bisphosphate. ATP + 1-Phosphatidyl-1D-myo-inositol 3-phosphate <=> ADP + 1-Phosphatidyl-1D-myo-inositol 3,5-bisphosphate (R05802, EC 2.7.1.150). Catalysed by 1-phosphatidylinositol-3-phosphate 5-kinase: pikfyve (138215330).
1-Phosphatidyl-1D-myo-inositol 3,5-bisphosphate => 1-Phosphatidyl-1D-myo-inositol 5-phosphate. 1-Phosphatidyl-1D-myo-inositol 3,5-bisphosphate + H2O <=> 1-Phosphatidyl-1D-myo-inositol 5-phosphate + Orthophosphate (R10928, EC 3.1.3.95). Catalysed by myotubularin: mtm1; myotubularin-related protein 1/2: mtmr2 (138196546), mtmr1a (138215650); myotubularin-related protein 3/4: mtmr4 (138196703), mtmr3 (138208309); myotubularin-related protein 6/7/8: mtmr6 (138199446), 138209683, mtmr7a (138211469); myotubularin-related protein 14: mtmr14 (138212952).
1-Phosphatidyl-1D-myo-inositol 5-phosphate => 1-Phosphatidyl-D-myo-inositol 4,5-bisphosphate. ATP + 1-Phosphatidyl-1D-myo-inositol 5-phosphate <=> ADP + 1-Phosphatidyl-D-myo-inositol 4,5-bisphosphate (R05803, EC 2.7.1.149). Catalysed by 1-phosphatidylinositol-5-phosphate 4-kinase: pip4k2ca (138194670), 138199255, pip4k2aa (138199468), 138209366.
1-Phosphatidyl-D-myo-inositol 4,5-bisphosphate => Phosphatidylinositol-3,4,5-trisphosphate. ATP + 1-Phosphatidyl-D-myo-inositol 4,5-bisphosphate <=> ADP + Phosphatidylinositol-3,4,5-trisphosphate (R04545, EC 2.7.1.153). Catalysed by phosphatidylinositol-4,5-bisphosphate 3-kinase catalytic subunit alpha/beta/delta: 138192213, pik3cd (138192793), pik3cb (138197029), 138200407, 138215283; phosphatidylinositol-4,5-bisphosphate 3-kinase catalytic subunit gamma: pik3cg (138202510), 138210158.
Phosphatidylinositol-3,4,5-trisphosphate => 1-Phosphatidyl-1D-myo-inositol 3,4-bisphosphate. Phosphatidylinositol-3,4,5-trisphosphate + H2O <=> 1-Phosphatidyl-1D-myo-inositol 3,4-bisphosphate + Orthophosphate (R09827, EC 3.1.3.36, 3.1.3.86). Catalysed by inositol polyphosphate 5-phosphatase INPP5B/F: inpp5b, ocrl; phosphatidylinositol-3,4,5-trisphosphate 5-phosphatase 1: inpp5d (138199004); phosphatidylinositol-3,4,5-trisphosphate 5-phosphatase 2: inppl1a (138197171), inppl1b (138211705); inositol polyphosphate 5-phosphatase INPP5E: inpp5e; synaptojanin: synj1.
1-Phosphatidyl-1D-myo-inositol 3,5-bisphosphate => 1-Phosphatidyl-1D-myo-inositol 3-phosphate. 1-Phosphatidyl-1D-myo-inositol 3,5-bisphosphate + H2O <=> 1-Phosphatidyl-1D-myo-inositol 3-phosphate + Orthophosphate (R12124, EC 3.1.3.-). Catalysed by phosphatidylinositol 3,5-bisphosphate 5-phosphatase: fig4a (138203409).
1-Phosphatidyl-1D-myo-inositol 4-phosphate => 1-Phosphatidyl-D-myo-inositol. 1-Phosphatidyl-1D-myo-inositol 4-phosphate + H2O <=> 1-Phosphatidyl-D-myo-inositol + Orthophosphate (R11680, EC 3.1.3.-). Catalysed by phosphatidylinositol 4-phosphatase: sacm1lb (138211861), sacm1la (138214542); phosphatidylinositol 4-phosphatase: inpp5f (138195588).
D-myo-Inositol 1,4,5-trisphosphate => 1D-myo-Inositol 1,4-bisphosphate. D-myo-Inositol 1,4,5-trisphosphate + H2O <=> 1D-myo-Inositol 1,4-bisphosphate + Orthophosphate (R03394, EC 3.1.3.56). Catalysed by inositol polyphosphate 5-phosphatase INPP5A: inpp5l, inpp5a; inositol polyphosphate 5-phosphatase INPP5J/K: inpp5kb, 138196998, inpp5ja, inpp5jb.
1D-myo-Inositol 1,4-bisphosphate => myo-Inositol 4-phosphate. 1D-myo-Inositol 1,4-bisphosphate + H2O <=> myo-Inositol 4-phosphate + Orthophosphate (R03393, EC 3.1.3.57). Catalysed by inositol polyphosphate 1-phosphatase: inpp1.
myo-Inositol 4-phosphate => myo-Inositol. myo-Inositol 4-phosphate + H2O <=> myo-Inositol + Orthophosphate (R01186, EC 3.1.3.25). Catalysed by myo-inositol-1(or 4)-monophosphatase: impa1, 138193918, 138204423, 138204424.
D-myo-Inositol 1,4,5-trisphosphate => 1D-myo-Inositol 1,4,5,6-tetrakisphosphate. ATP + D-myo-Inositol 1,4,5-trisphosphate <=> ADP + 1D-myo-Inositol 1,4,5,6-tetrakisphosphate (R05800, EC 2.7.1.151). Catalysed by inositol-polyphosphate multikinase: ipmkb.
1D-myo-Inositol 1,4,5,6-tetrakisphosphate => 1D-myo-Inositol 1,3,4,5,6-pentakisphosphate. ATP + 1D-myo-Inositol 1,4,5,6-tetrakisphosphate <=> ADP + 1D-myo-Inositol 1,3,4,5,6-pentakisphosphate (R05801, EC 2.7.1.151). Catalysed by inositol-polyphosphate multikinase: ipmkb.
1D-myo-Inositol 1,3,4,5-tetrakisphosphate => D-myo-Inositol 1,4,5-trisphosphate. 1D-myo-Inositol 1,3,4,5-tetrakisphosphate + H2O <=> D-myo-Inositol 1,4,5-trisphosphate + Orthophosphate (R03434, EC 3.1.3.62). Catalysed by multiple inositol-polyphosphate phosphatase / 2,3-bisphosphoglycerate 3-phosphatase: 138195298, 138195299, minpp1b (138204558).
1D-myo-Inositol 1,3,4-trisphosphate => 1D-myo-Inositol 1,3,4,5-tetrakisphosphate. ATP + 1D-myo-Inositol 1,3,4-trisphosphate <=> ADP + 1D-myo-Inositol 1,3,4,5-tetrakisphosphate (R03428, EC 2.7.1.159). Catalysed by inositol-1,3,4-trisphosphate 5/6-kinase / inositol-tetrakisphosphate 1-kinase: 138197047, itpk1b.
Phytic acid => 1-Diphosinositol pentakisphosphate. ATP + Phytic acid <=> ADP + 1-Diphosinositol pentakisphosphate (R05799, EC 2.7.4.24). Catalysed by inositol-hexakisphosphate/diphosphoinositol-pentakisphosphate 1-kinase: ppip5k1b (138205982), ppip5k1a (138213825).
1-Diphosinositol pentakisphosphate => 1D-myo-Inositol 1,5-bis(diphosphate) 2,3,4,6-tetrakisphosphate. ATP + 1-Diphosinositol pentakisphosphate <=> ADP + 1D-myo-Inositol 1,5-bis(diphosphate) 2,3,4,6-tetrakisphosphate (R10548, EC 2.7.4.21). Catalysed by inositol-hexakisphosphate 5-kinase: 138199357, ip6k2b (138201091), ip6k1 (138210428).
Phytic acid => 5-PP-InsP5. ATP + Phytic acid <=> ADP + 5-PP-InsP5 (R09087, EC 2.7.4.21). Catalysed by inositol-hexakisphosphate 5-kinase: 138199357, ip6k2b, ip6k1.
5-PP-InsP5 => 1D-myo-Inositol 1,5-bis(diphosphate) 2,3,4,6-tetrakisphosphate. ATP + 5-PP-InsP5 <=> ADP + 1D-myo-Inositol 1,5-bis(diphosphate) 2,3,4,6-tetrakisphosphate (R08964, EC 2.7.4.24). Catalysed by inositol-hexakisphosphate/diphosphoinositol-pentakisphosphate 1-kinase: ppip5k1b, ppip5k1a.
D-myo-Inositol 1,3-bisphosphate => Inositol 1-phosphate. D-myo-Inositol 1,3-bisphosphate + H2O <=> Inositol 1-phosphate + Orthophosphate (R03330, EC 3.1.3.64). Catalysed by myotubularin: mtm1.
1D-myo-Inositol 3,4,5,6-tetrakisphosphate <=> 1D-myo-Inositol 1,3,4,5,6-pentakisphosphate. ATP + 1D-myo-Inositol 3,4,5,6-tetrakisphosphate <=> ADP + 1D-myo-Inositol 1,3,4,5,6-pentakisphosphate (R03479, EC 2.7.1.134). Catalysed by inositol-1,3,4-trisphosphate 5/6-kinase / inositol-tetrakisphosphate 1-kinase: 138197047, itpk1b.
D-Glucose 6-phosphate <=> 1D-myo-Inositol 3-phosphate (R07324, EC 5.5.1.4). Catalysed by myo-inositol-1-phosphate synthase: 138200131.

## Modules complete in this genome
Inositol phosphate metabolism, PI=> PIP2 => Ins(1,4,5)P3 => Ins(1,3,4,5)P4 (M00130)
Inositol phosphate metabolism, Ins(1,3,4,5)P4 => Ins(1,3,4)P3 => myo-inositol (M00131)
Inositol phosphate metabolism, Ins(1,3,4)P3 => phytate (M00132)
